EMBL GEMs Mycobacterium asiaticum DSM 44297: Aromatic Compounds Degradation, B Ketoadipate pathway
Organism: Mycobacterium asiaticum DSM 44297
6 reactions and 8 genes.
The model file names no subsystems; reactions are grouped by the subsystem or pathway that their identifiers have in BiGG, VMH, KEGG or MetaCyc, so a group may be only a fragment of its pathway.

- H+ + NADH + O2 + Vanillate → Formaldehyde + H2O + NAD+ + 3,4-Dihydroxybenzoate in the cytosol. Vanillateoxygen oxidoreductase  demethylating (EC 1.14.13.82), encoded by BST16_RS08115 [WP_036354843_1] and BST16_RS22995 [WP_036357045_1].
- O2 + 3,4-Dihydroxybenzoate → 2 H+ + Cis,cis-Butadiene-1,2,4-tricarboxylate in the cytosol. Protocatechuate 3 4 dioxygenase (EC 1.13.11.3), encoded by WP_051545162.1 and pcaG [WP_051545164_1].
- H+ + Cis,cis-Butadiene-1,2,4-tricarboxylate → 4-Carboxymuconolactone in the cytosol. MUCCY kt (EC 5.5.1.2), encoded by BST16_RS22970 [WP_036355116_1].
- H+ + 4-Carboxymuconolactone → CO2 + 5-Oxo-4,5-dihydrofuran-2-acetate in the cytosol. 4CMLCL kt (EC 4.1.1.44), encoded by BST16_RS18005 [WP_036365139_1].
- H2O + 5-Oxo-4,5-dihydrofuran-2-acetate → H+ + 3-Oxoadipate in the cytosol. 3-oxoadipate enol-lactone hydrolase (EC 3.1.1.24), encoded by BST16_RS08615 [WP_036355042_1] or BST16_RS13405 [WP_036358321_1].
- Succinyl-CoA + 3-Oxoadipate → 3-Oxoadipyl-CoA + Succinate in the cytosol. 3-oxoadipate CoA-transferase (EC 2.8.3.6), no gene assigned.

Genes: BST16_RS18005, BST16_RS22970, BST16_RS08615, BST16_RS13405, WP_051545162.1, pcaG, BST16_RS08115, BST16_RS22995